# Predicted complex CRLF2-GADL1-LRRC52-NETO1 and others
Organism: Homo sapiens
Complex Portal accession: CPX-20294

Components:
NICOL1 (NELL2-interacting cell ontogeny regulator 1, UniProt Q5BLP8)
GADL1 (Acidic amino acid decarboxylase GADL1, UniProt Q6ZQY3)
LRRC52 (Leucine-rich repeat-containing protein 52, UniProt Q8N7C0)
NETO1 (Neuropilin and tolloid-like protein 1, UniProt Q8TDF5)
OR10A4 (Olfactory receptor 10A4, UniProt Q9H209)
CRLF2 (Cytokine receptor-like factor 2, UniProt Q9HC73)

hu.MAP: huMAP3_11615.1
Evidence: machine learning method evidence used in automatic assertion (ECO:0008004)